Organism: Hyalomma excavatum. Proteins placed by automatic annotation (unreviewed entries).

Sub-pathway: protoheme from protoporphyrin-IX
Step 1 of 1: protoporphyrin ferrochelatase (EC 4.98.1.1). Genes: A0A131XM90
  heme b + 2 H(+) = protoporphyrin IX + Fe(2+) [RHEA:22584]

Pathway: protoheme biosynthesis (porphyrin-containing compound metabolism) in Hyalomma excavatum.
